Organism: Pontibacter burrus. Proteins placed by automatic annotation (unreviewed entries).

Sub-pathway: (S)-tetrahydrodipicolinate from L-aspartate
Step 1 of 4: aspartate kinase (EC 2.7.2.4). Genes: GXP69_06280 (A0A6B3LUX2), GXP69_11540 (A0A6B3LXH2)
  L-aspartate + ATP = 4-phospho-L-aspartate + ADP [RHEA:23776]
Step 2 of 4: aspartate-semialdehyde dehydrogenase (EC 1.2.1.11). Genes: asd (GXP69_03220, A0A6B3LNR2)
  L-aspartate 4-semialdehyde + phosphate + NADP(+) = 4-phospho-L-aspartate + NADPH + H(+) [RHEA:24284]
Step 3 of 4: 4-hydroxy-tetrahydrodipicolinate synthase (EC 4.3.3.7). Genes: dapA (GXP69_08950, A0A6B3LM53)
  L-aspartate 4-semialdehyde + pyruvate = (2S,4S)-4-hydroxy-2,3,4,5-tetrahydrodipicolinate + H2O + H(+) [RHEA:34171]

Sub-pathway: DL-2,6-diaminopimelate from LL-2,6-diaminopimelate
Step 1 of 1: diaminopimelate epimerase (EC 5.1.1.7). Genes: dapF (GXP69_03820, A0A6B3LTL9)
  (2S,6S)-2,6-diaminopimelate = meso-2,6-diaminopimelate [RHEA:15393]

Sub-pathway: L-lysine from DL-2,6-diaminopimelate
Step 1 of 1: diaminopimelate decarboxylase (EC 4.1.1.20). Genes: lysA (GXP69_06275, A0A6B3LN25)
  meso-2,6-diaminopimelate + H(+) = L-lysine + CO2 [RHEA:15101]

Pathway: L-lysine biosynthesis via DAP pathway (amino-acid biosynthesis) in Pontibacter burrus.
